Organism: Fervidobacterium thailandense. Proteins placed by automatic annotation (unreviewed entries).

Sub-pathway: CoA from (R)-pantothenate
Step 1 of 5: pantothenate kinase (EC 2.7.1.33). Genes: coaX (A4H02_02955, A0A1E3G3L5)
  (R)-pantothenate + ATP = (R)-4'-phosphopantothenate + ADP + H(+) [RHEA:16373]
Step 3 of 5: phosphopantothenoylcysteine decarboxylase (EC 4.1.1.36); phosphopantothenate--cysteine ligase (CTP) (EC 6.3.2.5). Genes: coaBC (A4H02_07790, A0A1E3G144)
  N-[(R)-4-phosphopantothenoyl]-L-cysteine + H(+) = (R)-4'-phosphopantetheine + CO2 [RHEA:16793]
  (R)-4'-phosphopantothenate + L-cysteine + CTP = N-[(R)-4-phosphopantothenoyl]-L-cysteine + CMP + diphosphate + H(+) [RHEA:19397]
Step 4 of 5: pantetheine-phosphate adenylyltransferase (EC 2.7.7.3). Genes: coaD (A4H02_00515, A0A1E3G4U7)
  (R)-4'-phosphopantetheine + ATP + H(+) = 3'-dephospho-CoA + diphosphate [RHEA:19801]
Step 5 of 5: dephospho-CoA kinase (EC 2.7.1.24). Genes: coaE (A4H02_01100, A0A1E3G556)
  3'-dephospho-CoA + ATP = ADP + CoA + H(+) [RHEA:18245]

Pathway: coenzyme A biosynthesis (cofactor biosynthesis) in Fervidobacterium thailandense.
